ethylene biosynthesis from methionine

Organism: Zea mays
Source: MaizeCyc Gramene table (computationally predicted pathway/genome database)

Reactions in order:
1. ATP + L-methionine + H2O => S-adenosyl-L-methionine + phosphate + diphosphate (EC 2.5.1.6; S-ADENMETSYN-RXN)
   enzyme: Methionine adenosyltransferase, encoded by GBWI-54932, GBWI-56228, GBWI-49535, GBWI-74229, GBWI-54183, GBWI-51263, GBWI-60987
2. S-adenosyl-L-methionine => H+ + S-methyl-5'-thioadenosine + 1-aminocyclopropane-1-carboxylate (EC 4.4.1.14; 4.4.1.14-RXN)
   enzyme: Histidinol-phosphate transaminase, encoded by GBWI-68099, GBWI-84728, GBWI-65451, GBWI-54622, GBWI-65452, GBWI-73408, GBWI-65453, GBWI-61078
   enzyme: Protein-synthesizing GTPase, encoded by GBWI-60477, GBWI-60478, GBWI-81229
   enzyme: Xanthoxin dehydrogenase, encoded by GBWI-64474
   enzyme: Tyrosine transaminase, encoded by GBWI-51697, GBWI-72399, GBWI-75644, GBWI-67073, GBWI-72269, GBWI-81661
   enzyme: 1-aminocyclopropane-1-carboxylate synthase, encoded by GBWI-68977, GBWI-57791, GBWI-77989, GBWI-59245, GBWI-73296, GBWI-81640, GBWI-50555, GBWI-65264, GBWI-81633, GBWI-81637
   enzyme: Methionine gamma-lyase, encoded by GBWI-59334
   enzyme: Glycine transaminase, encoded by GBWI-82031
   enzyme: Aspartate transaminase, encoded by GBWI-76209
   enzyme: Phosphoglycerate kinase, encoded by GBWI-87302
   enzyme: Glutamate--prephenate aminotransferase, encoded by GBWI-55700
3. H+ + L-ascorbate + 1-aminocyclopropane-1-carboxylate + dioxygen => 2 H2O + ethene + dehydroascorbate + hydrogen cyanide + CO2 (EC 1.14.17.4; ETHYL-RXN)
   enzyme: Aminocyclopropanecarboxylate oxidase, encoded by GBWI-49621, GBWI-52735, GBWI-49622, GBWI-68474, GBWI-49620, GBWI-71528, GBWI-62396, GBWI-66645, GBWI-49623, GBWI-72236, GBWI-49616, GBWI-56446, GBWI-59325, GBWI-79616
   enzyme: 1-aminocyclopropane-1-carboxylate oxidase, encoded by GBWI-73369, GBWI-81883

Genes (56): GBWI-54932, GBWI-56228, GBWI-49535, GBWI-74229, GBWI-54183, GBWI-51263, GBWI-60987, GBWI-68099, GBWI-84728, GBWI-60477, GBWI-64474, GBWI-51697, GBWI-65451, GBWI-54622, GBWI-72399, GBWI-60478, GBWI-68977, GBWI-57791, GBWI-59334, GBWI-82031, GBWI-77989, GBWI-65452, GBWI-59245, GBWI-76209, GBWI-87302, GBWI-73296, GBWI-75644, GBWI-67073, GBWI-72269, GBWI-73408, GBWI-65453, GBWI-81661, GBWI-81640, GBWI-81229, GBWI-55700, GBWI-61078, GBWI-50555, GBWI-65264, GBWI-81633, GBWI-81637, GBWI-49621, GBWI-52735, GBWI-49622, GBWI-68474, GBWI-49620, GBWI-71528, GBWI-62396, GBWI-66645, GBWI-49623, GBWI-72236, GBWI-49616, GBWI-56446, GBWI-59325, GBWI-79616, GBWI-73369, GBWI-81883

Identifier: ETHYL-PWY
Synonyms: ethene biosynthesis from methionine
Pathway class: Ethene Biosynthesis
Evidence in the reference record: experimental
References: PMID 19947911

Summary (from the reference record of this pathway):
General Information: Bacteria, fungi, and plants produce ethylene. In plants, ethylene is an important hormone that regulates plant growth and development. It is well-known as a fruit-ripening hormone and is biologically active in trace amounts. Ethylene also plays a general role as a growth inhibitor in promoting leaf and flower senescence and abscission. In plants, methionine is the only known precursor of ethylene biosynthesis. Ethylene is synthesized from methionine through intermediates S-adenosyl-methionine (SAM) and aminocyclopropane-carboxylate (ACC). Ethylene synthesis can be induced by environmental stress and other plant growth hormones such as auxin. Its production and action can be inhibited by specific ethylene inhibitors such as silver and high concentration of CO2.
